3-deoxy-D-manno-octulosonate biosynthesis in Acidiphilium rubrum

Class: Carbohydrate biosynthesis. Proteins placed by automatic annotation (unreviewed entries).

Sub-pathway: 3-deoxy-D-manno-octulosonate from D-ribulose 5-phosphate
Step 2 of 3: 3-deoxy-8-phosphooctulonate synthase (EC 2.5.1.55). Genes: kdsA (SAMN05421828_13022, A0A8G2FHY5)
  D-arabinose 5-phosphate + phosphoenolpyruvate + H2O = 3-deoxy-alpha-D-manno-2-octulosonate-8-phosphate + phosphate [RHEA:14053]
